XMP biosynthesis via salvage pathway in Enterococcus cecorum DSM 20682 = ATCC 43198

Class: Purine metabolism. Proteins placed by automatic annotation (unreviewed entries).

Sub-pathway: XMP from xanthine
Step 1 of 1: xanthine phosphoribosyltransferase (EC 2.4.2.22). Genes: xpt (OMO_00426, S1RJF0)
  XMP + diphosphate = xanthine + 5-phospho-alpha-D-ribose 1-diphosphate [RHEA:10800]
